Pyruvate fermentation in Butyrivibrio fibrisolvens DSM 3071

Class: Fermentation. Proteins placed by automatic annotation (unreviewed entries).

Sub-pathway: formate from pyruvate
Step 1 of 1: formate C-acetyltransferase (EC 2.3.1.54). Genes: SAMN02745229_02783 (A0A1M5ZWD1)
  formate + acetyl-CoA = pyruvate + CoA [RHEA:11844]
